Organism: Oryza brachyantha
Source: MapMan bin assignment (PLAZA 5.0)

Genes assigned to this bin (1):
- LOC102709101 (transcription-associated protein 1-like)

MapMan bin: Chromatin organisation > post-translational histone modification > histone acetylation > NuA4 histone acetyltransferase complex > assembly platform > assembly platform component TRA1
Identifier: 12.3.1.1.2.2
Parent bin: Chromatin organisation > post-translational histone modification > histone acetylation > NuA4 histone acetyltransferase complex > assembly platform
